Organism: Meinhardsimonia xiamenensis. Proteins placed by automatic annotation (unreviewed entries).

Other members. Genes: SAMN05216257_10255 (A0A1G9AAR3)

Pathway: L-phenylalanine degradation (amino-acid degradation) in Meinhardsimonia xiamenensis.
